# Nitrogen metabolism - Neoarius graeffei (lesser salmon catfish)
KEGG pathway ngra00910
Organism: Neoarius graeffei (lesser salmon catfish) (Eukaryotes > Animals > Fishes > Siluriformes)
Genes are placed on KEGG's reference pathway by orthology. The organism may not use every step.
Class: Metabolism > Energy metabolism

The biological process of the nitrogen cycle is a complex interplay among different microorganisms catalyzing different reactions, where nitrogen is found in various oxidation states ranging from +5 in nitrate to -3 in ammonia. The core nitrogen cycle involves four reduction pathways and two oxidation pathways. Nitrogen fixation is the process of reducing atmospheric molecular nitrogen to ammonia, a biologically useful reduced form incorporated into amino acids and other vital compounds. The ability of fixing atmospheric nitrogen by the nitrogenase enzyme complex is present in restricted prokaryotes (diazotrophs). The other reduction pathways are assimilatory nitrate reduction and dissimilatory nitrate reduction both for conversion to ammonia, and denitrification. Denitrification is a respiration in which nitrate or nitrite is reduced as a terminal electron acceptor under low oxygen or anoxic conditions, producing gaseous nitrogen compounds (N2, NO and N2O) to the atmosphere. The two oxidation pathways are nitrification and anaerobic ammonium oxidation (anammox). Nitrification is the oxidation of ammonia (NH3) with oxygen into nitrite followed by the oxidation of nitrite into nitrate. The first step is performed by ammonia-oxidizing microorganisms (e.g., Nitrosomonas and Nitrosococcus) and the second step by nitrite-oxidizing microorganisms (e.g., Nitrobacter). Anammox is a biochemical process of oxidizing ammonium (NH4+) into dinitrogen gas (N2) using nitrite as an electron acceptor. It occurs in the anammoxosome, a membrane bound compartment inside the cytoplasm, of anammox bacteria (e.g., Planctomycetes).

Reactions:
Ammonia => Carbamoyl phosphate. 2 ATP + Ammonia + CO2 + H2O <=> 2 ADP + Orthophosphate + Carbamoyl phosphate (R00149, EC 6.3.4.16). Catalysed by carbamoyl-phosphate synthase (ammonia): cps1 (132891446).
Ammonia => L-Glutamine. ATP + L-Glutamate + Ammonia <=> ADP + Orthophosphate + L-Glutamine (R00253, EC 6.3.1.2). Catalysed by glutamine synthetase: 132871382, 132871917, 132884470, 132885250, 132894869.
L-Glutamate <=> Ammonia. L-Glutamate + NAD+ + H2O <=> 2-Oxoglutarate + Ammonia + NADH + H+ (R00243, EC 1.4.1.3). Catalysed by glutamate dehydrogenase (NAD(P)+): glud1a (132889613), glud1b (132898547).
L-Glutamate <=> Ammonia. L-Glutamate + NADP+ + H2O <=> 2-Oxoglutarate + Ammonia + NADPH + H+ (R00248, EC 1.4.1.3). Catalysed by glutamate dehydrogenase (NAD(P)+): glud1a, glud1b.
CO2 => HCO3-. HCO3- + H+ <=> CO2 + H2O (R10092, EC 4.2.1.1). Catalysed by carbonic anhydrase: ca8 (132864488), ca9 (132873400), ca12 (132873676), ca7 (132875137), ca14 (132886218), ca5a (132891031), car15 (132892411), ca6 (132897017); carbonic anhydrase 2: cahz (132871439), 132886562; carbonic anhydrase 4: ca4b (132864606), 132875429, 132875430, 132875484, ca4c (132894800), 132898041, ca15b (132898042).
